D-glycero-D-manno-heptose 7-phosphate biosynthesis in Balneicella halophila

Class: Carbohydrate biosynthesis. Proteins placed by automatic annotation (unreviewed entries).

Sub-pathway: D-glycero-alpha-D-manno-heptose 7-phosphate and D-glycero-beta-D-manno-heptose 7-phosphate from sedoheptulose 7-phosphate
Step 1 of 1: D-sedoheptulose-7-phosphate isomerase (EC 5.3.1.28). Genes: gmhA (C7377_0668, A0A7L4UTC7)
  2 D-sedoheptulose 7-phosphate = D-glycero-alpha-D-manno-heptose 7-phosphate + D-glycero-beta-D-manno-heptose 7-phosphate [RHEA:27489]
